Organism: Paradevosia tibetensis. Proteins placed by automatic annotation (unreviewed entries).

Member: UDP-N-acetylglucosamine diphosphorylase (EC 2.7.7.23); glucosamine-1-phosphate N-acetyltransferase (EC 2.3.1.157). Genes: glmU (FNA67_10935, A0A5B9DNF7)
  N-acetyl-alpha-D-glucosamine 1-phosphate + UTP + H(+) = UDP-N-acetyl-alpha-D-glucosamine + diphosphate [RHEA:13509]
  alpha-D-glucosamine 1-phosphate + acetyl-CoA = N-acetyl-alpha-D-glucosamine 1-phosphate + CoA + H(+) [RHEA:13725]
Member: UDP-3-O-(3-hydroxymyristoyl)glucosamine N-acyltransferase (EC 2.3.1.191). Genes: lpxD (FNA67_10080, A0A5B9DQ58)
  a UDP-3-O-[(3R)-3-hydroxyacyl]-alpha-D-glucosamine + a (3R)-hydroxyacyl-[ACP] = a UDP-2-N,3-O-bis[(3R)-3-hydroxyacyl]-alpha-D-glucosamine + holo-[ACP] + H(+) [RHEA:53836]

Pathway: LPS lipid A biosynthesis (bacterial outer membrane biogenesis) in Paradevosia tibetensis.
